Acetyl-CoA biosynthesis in Atlantibacter hermannii NBRC 105704

Class: Metabolic intermediate biosynthesis. Proteins placed by automatic annotation (unreviewed entries).

Sub-pathway: acetyl-CoA from acetate
Step 1 of 2: acetate kinase (EC 2.7.2.1). Genes: ackA (EH105704_01_07420, H5UXU9), ackA (EH105704_20_00350, H5V718)
  acetate + ATP = acetyl phosphate + ADP [RHEA:11352]
Step 2 of 2: phosphate acetyltransferase (EC 2.3.1.8). Genes: pta (EH105704_01_07430, H5UXV0)
  acetyl-CoA + phosphate = acetyl phosphate + CoA [RHEA:19521]
